CTP biosynthesis via de novo pathway in Paracidovorax avenae ATCC 19860

Class: Pyrimidine metabolism. Proteins placed by automatic annotation (unreviewed entries).

Sub-pathway: UDP from UMP (UMPK route)
Step 1 of 1: UMP kinase (EC 2.7.4.22). Genes: pyrH (Acav_1762, F0Q6C7)
  UMP + ATP = UDP + ADP [RHEA:24400]

Sub-pathway: CTP from UDP
Step 2 of 2: CTP synthase (glutamine hydrolyzing) (EC 6.3.4.2). Genes: pyrG (Acav_1344, F0Q1B8)
  UTP + L-glutamine + ATP + H2O = CTP + L-glutamate + ADP + phosphate + 2 H(+) [RHEA:26426]
  UTP + NH4(+) + ATP = CTP + ADP + phosphate + 2 H(+) [RHEA:16597]
  L-glutamine + H2O = L-glutamate + NH4(+) [RHEA:15889]
